# Pyruvate metabolism - Marinobacter metalliresistant
KEGG pathway mmee00620
Organism: Marinobacter metalliresistant (Prokaryotes > Bacteria > other Gammaproteobacteria > Marinobacter)
Projected from a reference pathway through KEGG orthologs, so not all of it need apply to this organism.
Class: Metabolism > Carbohydrate metabolism

[Pyruvate oxidation, pyruvate => acetyl-CoA (module M00307, complete in this genome)]
1) Pyruvate + Thiamin diphosphate => 2-(alpha-Hydroxyethyl)thiamine diphosphate. Pyruvate + Thiamin diphosphate <=> 2-(alpha-Hydroxyethyl)thiamine diphosphate + CO2 (R00014, EC 1.2.4.1). Catalysed by pyruvate dehydrogenase E1 component: aceE (NLK58_10075).
2) 2-(alpha-Hydroxyethyl)thiamine diphosphate + Enzyme N6-(lipoyl)lysine <=> [Dihydrolipoyllysine-residue acetyltransferase] S-acetyldihydrolipoyllysine + Thiamin diphosphate (R03270, EC 1.2.4.1). Catalysed by pyruvate dehydrogenase E1 component: aceE.
3) [Dihydrolipoyllysine-residue acetyltransferase] S-acetyldihydrolipoyllysine <=> Acetyl-CoA + Enzyme N6-(dihydrolipoyl)lysine. Acetyl-CoA + Enzyme N6-(dihydrolipoyl)lysine <=> CoA + [Dihydrolipoyllysine-residue acetyltransferase] S-acetyldihydrolipoyllysine (R02569, EC 2.3.1.12). Catalysed by pyruvate dehydrogenase E2 component (dihydrolipoyllysine-residue acetyltransferase): aceF (NLK58_10070).
Alternative to steps 1-3: Pyruvate => Acetyl-CoA. Pyruvate + CoA + NAD+ <=> Acetyl-CoA + CO2 + NADH + H+ (R00209, EC 1.2.1.104). Catalysed by pyruvate dehydrogenase E1 component: aceE; dihydrolipoyl dehydrogenase: lpdA (NLK58_01530); pyruvate dehydrogenase E2 component (dihydrolipoyllysine-residue acetyltransferase): aceF. Alternatively: 2 Reduced ferredoxin + Acetyl-CoA + CO2 + 2 H+ <=> 2 Oxidized ferredoxin + Pyruvate + CoA (R01196, EC 1.2.7.1). Catalysed by pyruvate-ferredoxin/flavodoxin oxidoreductase: nifJ (NLK58_11545), nifJ (NLK58_19270). Alternatively: Pyruvate + CoA + Oxidized flavodoxin <=> Acetyl-CoA + CO2 + Reduced flavodoxin (R10866, EC 1.2.8.1). Catalysed by pyruvate-ferredoxin/flavodoxin oxidoreductase: nifJ.
4) Enzyme N6-(dihydrolipoyl)lysine <=> Enzyme N6-(lipoyl)lysine. Enzyme N6-(dihydrolipoyl)lysine + NAD+ <=> Enzyme N6-(lipoyl)lysine + NADH + H+ (R07618, EC 1.8.1.4). Catalysed by dihydrolipoyl dehydrogenase: lpdA.

[Phosphate acetyltransferase-acetate kinase pathway, acetyl-CoA => acetate (module M00579, complete in this genome)]
1) Acetyl-CoA <=> Acetyl phosphate. Acetyl-CoA + Orthophosphate <=> CoA + Acetyl phosphate (R00230, EC 2.3.1.8). Catalysed by phosphate acetyltransferase: pta (NLK58_01400).
2) Acetyl phosphate <=> Acetate. ATP + Acetate <=> ADP + Acetyl phosphate (R00315, EC 2.7.2.1). Catalysed by acetate kinase: NLK58_01405.

[C4-dicarboxylic acid cycle, NADP - malic enzyme type (module M00172, partly present)]
1) Phosphoenolpyruvate => Oxaloacetate. Orthophosphate + Oxaloacetate <=> H2O + Phosphoenolpyruvate + CO2 (R00345, EC 4.1.1.31). Catalysed by phosphoenolpyruvate carboxylase: ppc (NLK58_18540).
2) Oxaloacetate <=> (S)-Malate. Reaction R00343. No gene is listed for this step.
3) (S)-Malate <=> Pyruvate + CO2. (S)-Malate + NADP+ <=> Pyruvate + CO2 + NADPH + H+ (R00216, EC 1.1.1.40). Catalysed by malate dehydrogenase (oxaloacetate-decarboxylating)(NADP+): NLK58_16780.
4) Pyruvate <=> Phosphoenolpyruvate. Reaction R00206. No gene is listed for this step.

[Further reactions]
Pyruvate <=> Phosphoenolpyruvate. ATP + Pyruvate + H2O <=> AMP + Phosphoenolpyruvate + Orthophosphate (R00199, EC 2.7.9.2). Catalysed by pyruvate, water dikinase: ppsA (NLK58_04900).
Phosphoenolpyruvate => Pyruvate. ATP + Pyruvate <=> ADP + Phosphoenolpyruvate (R00200, EC 2.7.1.40). Catalysed by pyruvate kinase: NLK58_01810, pyk (NLK58_04610).
Acetyl phosphate => Acetate. Acetyl phosphate + H2O <=> Acetate + Orthophosphate (R00317, EC 3.6.1.7). Catalysed by acylphosphatase: yccX (NLK58_01690).
Acetate <=> Acetyl adenylate. ATP + Acetate <=> Diphosphate + Acetyl adenylate (R00316, EC 6.2.1.1). Catalysed by acetyl-CoA synthetase: acs (NLK58_18615), NLK58_19100.
Acetyl adenylate <=> Acetyl-CoA. Acetyl adenylate + CoA <=> AMP + Acetyl-CoA (R00236, EC 6.2.1.1). Catalysed by acetyl-CoA synthetase: acs, NLK58_19100.
Acetyl-CoA => Acetoacetyl-CoA. 2 Acetyl-CoA <=> CoA + Acetoacetyl-CoA (R00238, EC 2.3.1.9). Catalysed by acetyl-CoA C-acetyltransferase: NLK58_02250, NLK58_05535, NLK58_06495, NLK58_08780, NLK58_09830, NLK58_19355, NLK58_20400.
Acetyl-CoA => (S)-Malate. (S)-Malate + CoA <=> Acetyl-CoA + H2O + Glyoxylate (R00472, EC 2.3.3.9). Catalysed by malate synthase: NLK58_04690.
Pyruvate => Oxaloacetate. ATP + Pyruvate + HCO3- <=> ADP + Orthophosphate + Oxaloacetate (R00344, EC 6.4.1.1). Catalysed by pyruvate carboxylase subunit A: NLK58_14455; pyruvate carboxylase subunit B: oadA (NLK58_14460).
Acetyl-CoA => Malonyl-CoA. ATP + Acetyl-CoA + HCO3- <=> ADP + Orthophosphate + Malonyl-CoA (R00742, EC 6.4.1.2). Catalysed by acetyl-CoA carboxylase, biotin carboxylase subunit: accC (NLK58_10720); acetyl-CoA carboxylase carboxyl transferase subunit alpha: accA (NLK58_00145); acetyl-CoA carboxylase carboxyl transferase subunit beta: accD (NLK58_03105); acetyl-CoA carboxylase biotin carboxyl carrier protein: accB (NLK58_10715).
Acetyl-CoA => alpha-Isopropylmalate. alpha-Isopropylmalate + CoA <=> Acetyl-CoA + 3-Methyl-2-oxobutanoic acid + H2O (R01213, EC 2.3.3.13). Catalysed by 2-isopropylmalate synthase: leuA (NLK58_04035), NLK58_17590.
Oxaloacetate <=> Phosphoenolpyruvate. ATP + Oxaloacetate <=> ADP + Phosphoenolpyruvate + CO2 (R00341, EC 4.1.1.49). Catalysed by phosphoenolpyruvate carboxykinase (ATP): NLK58_14085.
Phosphoenolpyruvate => Pyruvate. Nucleoside triphosphate + Pyruvate <=> NDP + Phosphoenolpyruvate (R02320, EC 2.7.1.40). Catalysed by pyruvate kinase: NLK58_01810, pyk.
Oxaloacetate => Pyruvate. Oxaloacetate + 2 Sodium cation <=> Pyruvate + CO2 + 2 Sodium cation (R12212, EC 7.2.4.2). Catalysed by oxaloacetate decarboxylase (Na+ extruding) subunit alpha: oadA (NLK58_00435); oxaloacetate decarboxylase (Na+ extruding) subunit gamma: NLK58_00430; carboxybiotin decarboxylase: NLK58_00440.
(S)-Malate <=> Fumarate. (S)-Malate <=> Fumarate + H2O (R01082, EC 4.2.1.2). Catalysed by fumarate hydratase, class I: NLK58_19950; fumarate hydratase, class II: NLK58_10390.
(S)-Malate <=> Oxaloacetate. (S)-Malate + FAD <=> Oxaloacetate + FADH2 (R01257, EC 1.1.5.4). Catalysed by malate dehydrogenase (quinone): NLK58_02135, mqo (NLK58_10345).
Acetaldehyde <=> Acetate. Acetaldehyde + NAD+ + H2O <=> Acetate + NADH + H+ (R00710, EC 1.2.1.3). Catalysed by aldehyde dehydrogenase (NAD+): NLK58_14480.
Acetaldehyde <=> Acetate. Acetaldehyde + NADP+ + H2O <=> Acetate + NADPH + H+ (R00711, EC 1.2.1.-). Catalysed by aldehyde dehydrogenase: NLK58_10445.
Ethanol <=> Acetaldehyde. Ethanol + NAD+ <=> Acetaldehyde + NADH + H+ (R00754, EC 1.1.1.1). Catalysed by alcohol dehydrogenase: NLK58_00930; S-(hydroxymethyl)glutathione dehydrogenase / alcohol dehydrogenase: NLK58_14865.
(R)-S-Lactoylglutathione => (R)-Lactate. (R)-S-Lactoylglutathione + H2O <=> Glutathione + (R)-Lactate (R01736, EC 3.1.2.6). Catalysed by hydroxyacylglutathione hydrolase: gloB (NLK58_03005).
(R)-S-Lactoylglutathione <=> Methylglyoxal. (R)-S-Lactoylglutathione <=> Glutathione + Methylglyoxal (R02530, EC 4.4.1.5). Catalysed by lactoylglutathione lyase: gloA (NLK58_08615), NLK58_20025.
Ethanol <=> Acetaldehyde. Ethanol + 2 Ferricytochrome c <=> 2 Ferrocytochrome c + Acetaldehyde + 2 H+ (R05198, EC 1.1.2.8). Catalysed by alcohol dehydrogenase (cytochrome c): NLK58_10495.

[Modules complete in this genome]
Phosphate acetyltransferase-acetate kinase pathway, acetyl-CoA => acetate (M00579)
Pyruvate oxidation, pyruvate => acetyl-CoA (M00307)
